Organism: Solanum tuberosum
Source: PlantRegMap (part 2 of 3)
Method: promoter scan with the factor's binding motif, no further support

Genes with the motif in their promoter, continued:
PGSC0003DMG400018525, PGSC0003DMG400001988, PGSC0003DMG400006078, PGSC0003DMG400025637, PGSC0003DMG400042881, PGSC0003DMG400008745, PGSC0003DMG400016306, PGSC0003DMG400004699, PGSC0003DMG400004445, PGSC0003DMG402014476, PGSC0003DMG400020553, PGSC0003DMG400029305, PGSC0003DMG400043840, PGSC0003DMG400015681, PGSC0003DMG400034866, PGSC0003DMG400036968, PGSC0003DMG400021673, PGSC0003DMG400014871, PGSC0003DMG400004670, PGSC0003DMG400045841, PGSC0003DMG400038801, PGSC0003DMG400034914, PGSC0003DMG400011724, PGSC0003DMG400035314, PGSC0003DMG400041335,
PGSC0003DMG400031289, PGSC0003DMG400000123, PGSC0003DMG400029660, PGSC0003DMG401000515, PGSC0003DMG400044510, PGSC0003DMG400041257, PGSC0003DMG400037563, PGSC0003DMG400025475, PGSC0003DMG400006221, PGSC0003DMG400001472, PGSC0003DMG400011246, PGSC0003DMG400029643, PGSC0003DMG400017483, PGSC0003DMG401000076, PGSC0003DMG400016538, PGSC0003DMG400022869, PGSC0003DMG400020869, PGSC0003DMG400002202, PGSC0003DMG400035965, PGSC0003DMG401024557, PGSC0003DMG401023002, PGSC0003DMG400019403, PGSC0003DMG401022041, PGSC0003DMG400003306, PGSC0003DMG401009494,
PGSC0003DMG400025614, PGSC0003DMG400014615, PGSC0003DMG400047171, PGSC0003DMG402000346, PGSC0003DMG400000544, PGSC0003DMG400027598, PGSC0003DMG402002917, PGSC0003DMG400001539, PGSC0003DMG400042236, PGSC0003DMG400012767, PGSC0003DMG400015591, PGSC0003DMG400011666, PGSC0003DMG400033039, PGSC0003DMG400030603, PGSC0003DMG400008310, PGSC0003DMG400027683, PGSC0003DMG400037340, PGSC0003DMG400041672, PGSC0003DMG400034684, PGSC0003DMG400000456, PGSC0003DMG400031228, PGSC0003DMG400024601, PGSC0003DMG401012482, PGSC0003DMG400028890, PGSC0003DMG400010921,
PGSC0003DMG400047067, PGSC0003DMG400039234, PGSC0003DMG400043822, PGSC0003DMG400006459, PGSC0003DMG400002729, PGSC0003DMG400028981, PGSC0003DMG400039766, PGSC0003DMG400008979, PGSC0003DMG400042858, PGSC0003DMG400041337, PGSC0003DMG400012277, PGSC0003DMG400004662, PGSC0003DMG400034896, PGSC0003DMG400035263, PGSC0003DMG400034310, PGSC0003DMG400030765, PGSC0003DMG402014948, PGSC0003DMG400026119, PGSC0003DMG400029708, PGSC0003DMG400018819, PGSC0003DMG400028866, PGSC0003DMG400036886, PGSC0003DMG400007140, PGSC0003DMG400018077, PGSC0003DMG400043123,
PGSC0003DMG400002101, PGSC0003DMG400044981, PGSC0003DMG400007042, PGSC0003DMG400016130, PGSC0003DMG400011446, PGSC0003DMG400038891, PGSC0003DMG400042630, F3'5'H, PGSC0003DMG400008149, PGSC0003DMG400001743, PGSC0003DMG400015726, PGSC0003DMG400030855, PGSC0003DMG400023995, PGSC0003DMG400004055, PGSC0003DMG400037278, PGSC0003DMG400013009, PGSC0003DMG400015480, PGSC0003DMG400016004, PGSC0003DMG400030138, PGSC0003DMG400046012, PGSC0003DMG400004096, PGSC0003DMG400042801, PGSC0003DMG401016046, PGSC0003DMG400002522, PGSC0003DMG400029280,
PGSC0003DMG400018789, PGSC0003DMG400013989, PGSC0003DMG400005471, PGSC0003DMG400012974, PGSC0003DMG400015657, PGSC0003DMG402012338, PGSC0003DMG400011867, PGSC0003DMG400020937, PGSC0003DMG400026927, PGSC0003DMG400015897, PGSC0003DMG400023536, PGSC0003DMG402015455, PGSC0003DMG400026016, PGSC0003DMG400004929, PGSC0003DMG401013254, PGSC0003DMG401020106, PGSC0003DMG400008405, PGSC0003DMG400041842, PGSC0003DMG400015378, PGSC0003DMG400027870, PGSC0003DMG400014539, PGSC0003DMG400029498, PGSC0003DMG400014510, PGSC0003DMG400019629, PGSC0003DMG400021498,
PGSC0003DMG401028513, PGSC0003DMG400038621, PGSC0003DMG400004957, PGSC0003DMG400042392, PGSC0003DMG400007339, PGSC0003DMG400017812, PGSC0003DMG402018450, PGSC0003DMG400047007, PGSC0003DMG400004800, PGSC0003DMG400026032, PGSC0003DMG400006832, PGSC0003DMG400044846, PGSC0003DMG400000206, PGSC0003DMG402010423, PGSC0003DMG400044986, PGSC0003DMG400023697, PGSC0003DMG400013744, PGSC0003DMG400043936, PGSC0003DMG400037590, PGSC0003DMG400042365, PGSC0003DMG400002539, PGSC0003DMG401023052, PGSC0003DMG400003295, PGSC0003DMG400022978, PGSC0003DMG400038403,
PGSC0003DMG400042062, PGSC0003DMG400027137, PGSC0003DMG400043881, PGSC0003DMG400008262, PGSC0003DMG400013411, PGSC0003DMG400034096, MADS16, PGSC0003DMG400030841, PGSC0003DMG400015500, PGSC0003DMG400001055, PGSC0003DMG400037879, PGSC0003DMG400030665, PGSC0003DMG400018534, PGSC0003DMG400014693, PGSC0003DMG400032822, PGSC0003DMG400043457, PGSC0003DMG400006248, PGSC0003DMG400022138, PGSC0003DMG400004124, PGSC0003DMG400038303, PGSC0003DMG400015724, PGSC0003DMG400036087, PGSC0003DMG402026977, PGSC0003DMG400028924, PGSC0003DMG400006013,
PGSC0003DMG400012900, PGSC0003DMG400033696, PGSC0003DMG400021148, PGSC0003DMG400043498, PGSC0003DMG400026926, PGSC0003DMG400003862, PGSC0003DMG400007036, PGSC0003DMG400009225, PGSC0003DMG400014679, PGSC0003DMG400011393, PGSC0003DMG400024551, PGSC0003DMG400009474, PGSC0003DMG400038362, PGSC0003DMG400006153, PGSC0003DMG400041473, PGSC0003DMG400015959, PGSC0003DMG400000580, PGSC0003DMG400001735, PGSC0003DMG400023382, PGSC0003DMG400026483, PGSC0003DMG400017196, PGSC0003DMG400005407, PGSC0003DMG402028522, PGSC0003DMG400030733, PGSC0003DMG400021818,
PGSC0003DMG402009603, PGSC0003DMG400040005, PGSC0003DMG400002125, PGSC0003DMG400029545, PGSC0003DMG400000708, PGSC0003DMG400022101, PGSC0003DMG400003877, PGSC0003DMG400046462, PGSC0003DMG400041117, PGSC0003DMG400004473, PGSC0003DMG400027399, PGSC0003DMG400020376, PGSC0003DMG400046951, PGSC0003DMG400010986, PGSC0003DMG400045625, PGSC0003DMG400003978, PGSC0003DMG400027129, PGSC0003DMG400016461, PGSC0003DMG400022807, PGSC0003DMG400037513, PGSC0003DMG400013345, PGSC0003DMG400001703, PGSC0003DMG400001253, BSL2, PGSC0003DMG400017167,
PGSC0003DMG400036954, PGSC0003DMG400022320, PGSC0003DMG400037847, PGSC0003DMG400003511, PGSC0003DMG400024802, PGSC0003DMG400005677, PGSC0003DMG400026455, PGSC0003DMG400037285, PGSC0003DMG400020850, PGSC0003DMG400019828, PGSC0003DMG400038001, PGSC0003DMG400020203, PGSC0003DMG400040835, PGSC0003DMG400045599, PGSC0003DMG400029649, PGSC0003DMG400029652, PGSC0003DMG400046184, PGSC0003DMG400012141, PGSC0003DMG402024048, PGSC0003DMG400002427, PGSC0003DMG400043419, PGSC0003DMG403015244, PGSC0003DMG400001162, PGSC0003DMG400024612, PGSC0003DMG400033695,
PGSC0003DMG400041859, PGSC0003DMG400010209, PGSC0003DMG400000536, PGSC0003DMG400011624, PGSC0003DMG402011367, PGSC0003DMG402000527, PGSC0003DMG400001851, PGSC0003DMG400035480, PGSC0003DMG400002706, PGSC0003DMG400041606, PGSC0003DMG400009544, PGSC0003DMG400014858, PGSC0003DMG400037062, PGSC0003DMG400021329, PGSC0003DMG400005063, PGSC0003DMG400011102, PGSC0003DMG400023512, PGSC0003DMG401022539, PGSC0003DMG400006141, PGSC0003DMG400027891, PGSC0003DMG400040407, PGSC0003DMG400016896, PGSC0003DMG401025960, PGSC0003DMG400042828, PGSC0003DMG400020272,
PGSC0003DMG401013914, PGSC0003DMG400030075, PGSC0003DMG400025757, PGSC0003DMG400016515, PGSC0003DMG400015056, PGSC0003DMG400018350, PGSC0003DMG400000599, PGSC0003DMG401004858, PGSC0003DMG400039077, PGSC0003DMG400029477, PGSC0003DMG400025169, PGSC0003DMG400020446, PGSC0003DMG401024817, PGSC0003DMG400003828, PGSC0003DMG400027393, PGSC0003DMG400022366, PGSC0003DMG400030497, PGSC0003DMG402016307, PGSC0003DMG400000794, PGSC0003DMG400025099, PGSC0003DMG400005560, PGSC0003DMG400000588, PGSC0003DMG400027288, PGSC0003DMG400016521, PGSC0003DMG400024619,
PGSC0003DMG400013754, PGSC0003DMG400037878, PGSC0003DMG400018276, PGSC0003DMG400023478, PGSC0003DMG400004114, PGSC0003DMG400044895, PGSC0003DMG401027186, PGSC0003DMG400039930, PGSC0003DMG400007811, PGSC0003DMG402023904, PGSC0003DMG400013490, PGSC0003DMG400037322, PGSC0003DMG401021153, PGSC0003DMG400039087, PGSC0003DMG400005822, PGSC0003DMG400025001, PGSC0003DMG400027249, PGSC0003DMG400008142, PGSC0003DMG400024285, PGSC0003DMG400017444, PGSC0003DMG400000418, PGSC0003DMG400019582, PGSC0003DMG402007274, PGSC0003DMG400040440, PGSC0003DMG400045896,
PGSC0003DMG400024999, PGSC0003DMG400031811, PGSC0003DMG400033910, PGSC0003DMG400022454, PGSC0003DMG400045411, PGSC0003DMG400023329, PGSC0003DMG400042137, PGSC0003DMG400001692, PGSC0003DMG400014166, PGSC0003DMG400039059, PGSC0003DMG400024598, PGSC0003DMG400007590, PGSC0003DMG402022351, PGSC0003DMG400041514, PGSC0003DMG400004204, PGSC0003DMG400030959, SHKB, PGSC0003DMG400016644, PGSC0003DMG400045407, PGSC0003DMG400004370, PGSC0003DMG402003767, PGSC0003DMG400028355, PGSC0003DMG400017415, SHKA, PGSC0003DMG400042841,
PGSC0003DMG400017756, PGSC0003DMG400022506, PGSC0003DMG400035026, PGSC0003DMG400015992, PGSC0003DMG400023726, PGSC0003DMG400019159, PGSC0003DMG400021459, PGSC0003DMG400018445, PGSC0003DMG403020240, PGSC0003DMG402030137, PGSC0003DMG400044012, PGSC0003DMG400012222, PGSC0003DMG400024148, PGSC0003DMG400035613, PGSC0003DMG400046390, PGSC0003DMG400028581, PGSC0003DMG400029799, PGSC0003DMG400029624, PGSC0003DMG400008069, PGSC0003DMG400013140, PGSC0003DMG400023617, PGSC0003DMG400043629, PGSC0003DMG400003611, PGSC0003DMG400030721, PGSC0003DMG400007133,
PPS3, PGSC0003DMG400000843, PGSC0003DMG400015930, PGSC0003DMG400023660, PGSC0003DMG401012873, PGSC0003DMG400005212, PGSC0003DMG400024062, PGSC0003DMG400041267, PGSC0003DMG400020379, PGSC0003DMG400041650, PGSC0003DMG400005176, PGSC0003DMG400045324, PGSC0003DMG400035245, PGSC0003DMG400017369, PGSC0003DMG402010492, PGSC0003DMG401028709, PGSC0003DMG400011299, PGSC0003DMG400009103, PGSC0003DMG400007086, PGSC0003DMG400043900, PGSC0003DMG400020559, PGSC0003DMG400045318, FIN1, PGSC0003DMG400033146, PGSC0003DMG400038772,
PGSC0003DMG400038715, PGSC0003DMG400042662, PGSC0003DMG400026239, PGSC0003DMG400005501, PGSC0003DMG400034678, PGSC0003DMG400015643, PGSC0003DMG400007309, PGSC0003DMG400040226, PGSC0003DMG400012712, PGSC0003DMG400025400, PGSC0003DMG400025372, PGSC0003DMG402029312, PGSC0003DMG400020562, PGSC0003DMG400006996, PGSC0003DMG400008848, PGSC0003DMG400029772, PGSC0003DMG400013663, PGSC0003DMG400044591, PGSC0003DMG400035614, PGSC0003DMG400014314, PGSC0003DMG400006803, PGSC0003DMG400030386, PGSC0003DMG400015577, PGSC0003DMG401020444, PGSC0003DMG400033907,
PGSC0003DMG400026517, PGSC0003DMG400001078, PGSC0003DMG400024763, PGSC0003DMG400040345, PGSC0003DMG400010404, PGSC0003DMG400044438, PGSC0003DMG400045877, PGSC0003DMG400042363, PGSC0003DMG400021802, PGSC0003DMG400007360, PGSC0003DMG400007016, PGSC0003DMG400003454, PGSC0003DMG400008839, PGSC0003DMG400024757, PGSC0003DMG400039457, PGSC0003DMG400025814, PGSC0003DMG400023496, PGSC0003DMG400018505, PGSC0003DMG400010275, PGSC0003DMG400007315, PGSC0003DMG401000007, PGSC0003DMG402028774, TCTP, PGSC0003DMG400027929, PGSC0003DMG400036881,
PGSC0003DMG400022707, PGSC0003DMG400001789, PGSC0003DMG400046163, PGSC0003DMG400029654, PGSC0003DMG400035584, PGSC0003DMG400020626, PGSC0003DMG400018177, PGSC0003DMG400005923, PGSC0003DMG400029187, PGSC0003DMG400043183, PGSC0003DMG400034611, PGSC0003DMG400003988, PGSC0003DMG400027138, PGSC0003DMG400009932, PGSC0003DMG400045377, PGSC0003DMG400029566, PGSC0003DMG400038631, PGSC0003DMG400020804, PGSC0003DMG400023547, PGSC0003DMG400027986, PGSC0003DMG400002637, PGSC0003DMG400007012, PGSC0003DMG400021219, PGSC0003DMG400022676, PGSC0003DMG400027400,
PGSC0003DMG400009008, PGSC0003DMG400017271, PGSC0003DMG400010257, PGSC0003DMG400042266, PGSC0003DMG400010547, PGSC0003DMG400032251, PGSC0003DMG400034421, PGSC0003DMG400017433, PGSC0003DMG400016284, PGSC0003DMG400037211, PGSC0003DMG400017247, PGSC0003DMG400028215, PGSC0003DMG400026064, PGSC0003DMG400011216, PGSC0003DMG400009163, PGSC0003DMG400044659, PGSC0003DMG400025028, PGSC0003DMG400024312, PGSC0003DMG401013630, PGSC0003DMG400016113, PGSC0003DMG400016292, PGSC0003DMG401026939, PGSC0003DMG402001346, PGSC0003DMG400027211, PGSC0003DMG400006640,
PGSC0003DMG400011548, PGSC0003DMG400009793, PGSC0003DMG401025863, PGSC0003DMG400044878, PGSC0003DMG400025579, PGSC0003DMG400007057, PGSC0003DMG400017764, PGSC0003DMG400008518, PGSC0003DMG400042352, PGSC0003DMG400008688, PGSC0003DMG400040119, PGSC0003DMG400019718, PGSC0003DMG400030451, PGSC0003DMG400005151, PGSC0003DMG400001349, PGSC0003DMG400040985, PGSC0003DMG400045183, PGSC0003DMG400006627, PGSC0003DMG400000350, PGSC0003DMG400011797, PGSC0003DMG400023817, PGSC0003DMG400034512, PGSC0003DMG400017534, PGSC0003DMG400031259, PGSC0003DMG400035241,
PGSC0003DMG400001100, PGSC0003DMG400018091, PGSC0003DMG400043194, PGSC0003DMG400020401, PGSC0003DMG400002738, PGSC0003DMG400044198, PGSC0003DMG400023741, PGSC0003DMG400008457, PGSC0003DMG400011588, PGSC0003DMG400021452, PGSC0003DMG400001714, PGSC0003DMG400000263, PGSC0003DMG400030806, PGSC0003DMG400009257, PGSC0003DMG400017696, PGSC0003DMG401018380, PGSC0003DMG400041776, PGSC0003DMG400019418, PGSC0003DMG400042225, PGSC0003DMG400032544, PGSC0003DMG400002985, PGSC0003DMG400014191, PGSC0003DMG400027343, PGSC0003DMG400036249, PGSC0003DMG400012238,
PGSC0003DMG400040523, PGSC0003DMG400043456, PGSC0003DMG401032501, PGSC0003DMG400022303, PGSC0003DMG400033912, PGSC0003DMG400000483, PGSC0003DMG400008782, PGSC0003DMG400039256, PGSC0003DMG400008131, PGSC0003DMG400038526, PGSC0003DMG400022232, PGSC0003DMG400030991, PGSC0003DMG400047034, PGSC0003DMG400037269, PGSC0003DMG400020781, PGSC0003DMG400039443, PGSC0003DMG400040114, PGSC0003DMG400023517, PGSC0003DMG400034853, PGSC0003DMG400016822, PGSC0003DMG400047235, PGSC0003DMG400032789, PGSC0003DMG400013081, PGSC0003DMG400002597, PGSC0003DMG400016673,
PGSC0003DMG400009210, PGSC0003DMG400046318, PGSC0003DMG400025996, PGSC0003DMG402024734, PGSC0003DMG400019024, PGSC0003DMG400028088, PGSC0003DMG400013360, PGSC0003DMG400008510, PGSC0003DMG400013929, PGSC0003DMG400007992, PGSC0003DMG400039270, PGSC0003DMG400039879, PGSC0003DMG400004480, PGSC0003DMG400043385, PGSC0003DMG400018665, PGSC0003DMG400004768, PGSC0003DMG400012112, PGSC0003DMG400019143, PGSC0003DMG400040606, PGSC0003DMG400005219, PGSC0003DMG400015303, PGSC0003DMG400031277, PGSC0003DMG400036211, PGSC0003DMG400029633, PGSC0003DMG400041484,
PGSC0003DMG400042421, PGSC0003DMG400037510, PGSC0003DMG403002701, PYL1, PGSC0003DMG400004992, PGSC0003DMG400031428, PCM8, PGSC0003DMG400015584, PGSC0003DMG400023698, PGSC0003DMG400045712, PGSC0003DMG400021606, PGSC0003DMG400002759, PGSC0003DMG400019405, PGSC0003DMG400014630, PGSC0003DMG400021204, PGSC0003DMG400020110, PGSC0003DMG400026910, PGSC0003DMG400013307, PGSC0003DMG400006017, PGSC0003DMG400023852, PGSC0003DMG400020455, PGSC0003DMG400027189, PGSC0003DMG400028511, PGSC0003DMG400026644, PGSC0003DMG400027492,
PGSC0003DMG400037580, PGSC0003DMG403024610, PGSC0003DMG400012881, PGSC0003DMG400016203, PGSC0003DMG400032555, PGSC0003DMG402028512, PGSC0003DMG400002563, PGSC0003DMG400027903, PGSC0003DMG400027898, PGSC0003DMG400045465, PGSC0003DMG400036055, PGSC0003DMG400035690, PGSC0003DMG403018696, PGSC0003DMG400009500, PGSC0003DMG400040210, PGSC0003DMG400009217, PGSC0003DMG400028669, PGSC0003DMG400043904, PGSC0003DMG400042085, PGSC0003DMG400041869, PGSC0003DMG400000922, PGSC0003DMG400019563, PGSC0003DMG400011499, PGSC0003DMG400012444, PGSC0003DMG400008904,
PGSC0003DMG400020238, PGSC0003DMG400023062, PGSC0003DMG400042237, PGSC0003DMG400000823, PGSC0003DMG400031349, PGSC0003DMG400041190, PGSC0003DMG400027386, PGSC0003DMG400003384, PGSC0003DMG400036934, PGSC0003DMG400005746, PGSC0003DMG400027515, PGSC0003DMG400026492, PGSC0003DMG400039613, PGSC0003DMG400040963, PGSC0003DMG400013186, PGSC0003DMG400030748, PGSC0003DMG403020453, PGSC0003DMG400015227, PGSC0003DMG400011551, PGSC0003DMG402020240, PGSC0003DMG400005488, PGSC0003DMG400024520, PGSC0003DMG400039174, PGSC0003DMG400018243, PGSC0003DMG400023895,
PGSC0003DMG400013260, PGSC0003DMG401005306, PGSC0003DMG400035732, PGSC0003DMG400019163, PGSC0003DMG400041442, PGSC0003DMG400044400, PGSC0003DMG400046150, PGSC0003DMG400031376, PGSC0003DMG400000810, PGSC0003DMG400042524, PGSC0003DMG400040274, PGSC0003DMG402016199, PGSC0003DMG400046372, PGSC0003DMG400022382, PGSC0003DMG400041042, PGSC0003DMG400038190, PGSC0003DMG400031730, PGSC0003DMG400032503, PGSC0003DMG400025527, PGSC0003DMG401021334, PGSC0003DMG400027513, PGSC0003DMG400006747, PGSC0003DMG400046842, PGSC0003DMG400030908, PGSC0003DMG400018681,
PGSC0003DMG400009963, PGSC0003DMG400023037, PGSC0003DMG400010773, PGSC0003DMG400044045, PGSC0003DMG400035198, PGSC0003DMG400016371, PGSC0003DMG401005640, PGSC0003DMG400023977, PGSC0003DMG400039500, PGSC0003DMG400024758, PGSC0003DMG400042449, PGSC0003DMG402030775, PGSC0003DMG400029638, PGSC0003DMG400009146, PGSC0003DMG400008290, PGSC0003DMG400016536, PGSC0003DMG402019416, F3'H, PGSC0003DMG400021345, PGSC0003DMG400005012, PGSC0003DMG400039657, PGSC0003DMG400043953, PGSC0003DMG400030414, PGSC0003DMG400020956, PGSC0003DMG400043652,
PGSC0003DMG400029483, PGSC0003DMG400010126, PGSC0003DMG400026371, PGSC0003DMG402002661, PGSC0003DMG400001671, PGSC0003DMG400045562, PGSC0003DMG400043195, SAR2, PGSC0003DMG400001756, PGSC0003DMG400045540, PGSC0003DMG400044521, PGSC0003DMG400031306, PGSC0003DMG401012314, PGSC0003DMG400007222, PGSC0003DMG400046894, PGSC0003DMG400036921, PGSC0003DMG400021119, PGSC0003DMG400021418, PGSC0003DMG400025766, PGSC0003DMG400044086, PGSC0003DMG400034795, PGSC0003DMG402026117, PGSC0003DMG401010803, PGSC0003DMG400018566, PGSC0003DMG400016542,
PGSC0003DMG400027382, PGSC0003DMG400002216, PGSC0003DMG400022194, PGSC0003DMG400010476, PGSC0003DMG400009521, PGSC0003DMG401016396, PGSC0003DMG400042129, PGSC0003DMG400010855, PGSC0003DMG400006660, PGSC0003DMG400043455, PGSC0003DMG400011572, PGSC0003DMG400014416, PGSC0003DMG400042055, PGSC0003DMG400007074, PGSC0003DMG400040897, PGSC0003DMG400014151, PGSC0003DMG400014662, PGSC0003DMG400008073, PGSC0003DMG400037337, PGSC0003DMG400001082, PGSC0003DMG400001003, PGSC0003DMG402000111, PGSC0003DMG400018515, PGSC0003DMG400021715, PGSC0003DMG400017354,
PGSC0003DMG400039141, PGSC0003DMG400021143, PGSC0003DMG400015817, PGSC0003DMG400036984, PGSC0003DMG400039704, PGSC0003DMG400020618, PGSC0003DMG400023925, PGSC0003DMG400006931, PGSC0003DMG400002380, PGSC0003DMG400029041, PGSC0003DMG400020174, PGSC0003DMG400030025, PGSC0003DMG400013077, PGSC0003DMG400026908, PGSC0003DMG400042417, PGSC0003DMG400004040, PGSC0003DMG401005733, PGSC0003DMG400034918, PGSC0003DMG400018569, PGSC0003DMG400014761, PGSC0003DMG400040829, PGSC0003DMG400027413, PGSC0003DMG400010447, PGSC0003DMG404025785, PGSC0003DMG400034916,
PGSC0003DMG400042430, PGSC0003DMG400019846, PGSC0003DMG400005391, PGSC0003DMG400046553, PGSC0003DMG400038090, PGSC0003DMG400035712, PGSC0003DMG400008569, PGSC0003DMG400008108, PGSC0003DMG400013335, PGSC0003DMG400016155, PGSC0003DMG400017390, PGSC0003DMG400008171, PGSC0003DMG400007050, PGSC0003DMG400001182, PGSC0003DMG400029048, PGSC0003DMG400025409, PGSC0003DMG400019791, PGSC0003DMG400037794, PGSC0003DMG400021672, PGSC0003DMG400045330, PGSC0003DMG400026470, PGSC0003DMG400030443, PGSC0003DMG400014594, PGSC0003DMG400024135, PGSC0003DMG400018267,
PGSC0003DMG400012799, PGSC0003DMG400014794, PGSC0003DMG400045307, PGSC0003DMG400041000, PGSC0003DMG400014543, PGSC0003DMG400016725, PGSC0003DMG400007791, PGSC0003DMG400016377, PGSC0003DMG400040133, PGSC0003DMG400003873, PGSC0003DMG400012763, PGSC0003DMG400039602, PGSC0003DMG400031863, PGSC0003DMG400005803, PGSC0003DMG400000174, RA215, PGSC0003DMG400021502, PGSC0003DMG400010422, PGSC0003DMG400019570, PGSC0003DMG400021519, PGSC0003DMG400007996, PGSC0003DMG400020948, PGSC0003DMG400004122, PGSC0003DMG401001381, PGSC0003DMG400046041,
PGSC0003DMG400045754, PGSC0003DMG400032146, PGSC0003DMG400031267, PGSC0003DMG400043120, PGSC0003DMG400034613, PGSC0003DMG400005041, PGSC0003DMG400007951, PGSC0003DMG400041718, PGSC0003DMG400041320, PGSC0003DMG400018978, PGSC0003DMG400027663, PGSC0003DMG400041363, PGSC0003DMG400042573, PGSC0003DMG400007293, PGSC0003DMG400041894, PGSC0003DMG400006098, PGSC0003DMG400016143, PGSC0003DMG400024717, PGSC0003DMG400015372, PGSC0003DMG400018236, PGSC0003DMG401002349, PGSC0003DMG400025310, PGSC0003DMG400002498, PGSC0003DMG400027385, PGSC0003DMG400038739,
PGSC0003DMG400018180, PGSC0003DMG400027429, PGSC0003DMG400010530, PGSC0003DMG400039538, PGSC0003DMG400031750, PGSC0003DMG400032144, PGSC0003DMG400000150, PGSC0003DMG402015202, PGSC0003DMG400022154, PGSC0003DMG400013616, PGSC0003DMG400045217, PGSC0003DMG400023312, PGSC0003DMG400011408, PGSC0003DMG400022058, PGSC0003DMG400037904, PGSC0003DMG400044361, PGSC0003DMG400005656, PGSC0003DMG400022678, PGSC0003DMG402004023, PGSC0003DMG400027265, PGSC0003DMG400001191, PGSC0003DMG400003655, PGSC0003DMG400038963, PGSC0003DMG401011681, PGSC0003DMG400000139,
PGSC0003DMG400014641, PGSC0003DMG400030459, PGSC0003DMG401005880, PGSC0003DMG400008945, PGSC0003DMG400045134, PGSC0003DMG400034953, PGSC0003DMG400030391, PGSC0003DMG400028910, PGSC0003DMG400039097, PGSC0003DMG400019412, PGSC0003DMG400042247, PGSC0003DMG400038113, PGSC0003DMG400024047, PGSC0003DMG400037126, PGSC0003DMG400009264, PGSC0003DMG400025129, PGSC0003DMG401017733, PGSC0003DMG400047342, PGSC0003DMG401005726, PGSC0003DMG400012555, PGSC0003DMG400003734, PGSC0003DMG400038263, PGSC0003DMG400044044, PGSC0003DMG400037808, PGSC0003DMG400035490,
PGSC0003DMG400014835, PGSC0003DMG400010118, PGSC0003DMG400024225, PGSC0003DMG400045046, PGSC0003DMG400038334, PGSC0003DMG400033576, PGSC0003DMG400020834, PGSC0003DMG400012991, PGSC0003DMG400045345, PGSC0003DMG400000954, PGSC0003DMG400036181, PGSC0003DMG400022961, PGSC0003DMG400001736, PGSC0003DMG400011704, PGSC0003DMG400042538, PGSC0003DMG400038048, PGSC0003DMG400016290, PGSC0003DMG400009356, PGSC0003DMG400001738, PGSC0003DMG401020366, PGSC0003DMG400044184, PGSC0003DMG401025742, PGSC0003DMG400020476, PGSC0003DMG400027278, PGSC0003DMG400016191,
PGSC0003DMG400019410, PGSC0003DMG400027637, PGSC0003DMG402004125, PGSC0003DMG400034364, PGSC0003DMG400002183, PGSC0003DMG400025072, PGSC0003DMG400003000, PGSC0003DMG400007150, PGSC0003DMG400015640, PGSC0003DMG400002385, PGSC0003DMG400006662, PGSC0003DMG401026419, PGSC0003DMG400007842, PGSC0003DMG402018643, PGSC0003DMG400016241, PGSC0003DMG400001335, PGSC0003DMG400001247, PGSC0003DMG400047303, PGSC0003DMG400021442, PGSC0003DMG400003277, PGSC0003DMG402015527, PGSC0003DMG400043025, PGSC0003DMG400028103, PGSC0003DMG400011739, PGSC0003DMG400035158,
PGSC0003DMG400013545, PGSC0003DMG400009244, PGSC0003DMG400020490, PGSC0003DMG400035657, PGSC0003DMG400046572, PGSC0003DMG400026283, PGSC0003DMG401008334, PGSC0003DMG400039131, PGSC0003DMG400000826, PGSC0003DMG400041530, PGSC0003DMG401018816, PGSC0003DMG402002919, PGSC0003DMG400005282, PGSC0003DMG400043110, PGSC0003DMG400042263, PGSC0003DMG400011413, PGSC0003DMG402012439, PGSC0003DMG400043781, PGSC0003DMG400007029, PGSC0003DMG400047077, PGSC0003DMG400002644, PGSC0003DMG400016448, PGSC0003DMG400045020, PGSC0003DMG400012319, PGSC0003DMG400022819,
PGSC0003DMG400010631, PGSC0003DMG400028024, PGSC0003DMG400028842, PGSC0003DMG400019837, PGSC0003DMG400029109, PGSC0003DMG400038894, PGSC0003DMG401020445, PGSC0003DMG400004921, PGSC0003DMG400006835, PGSC0003DMG400004285, PGSC0003DMG400014868, PGSC0003DMG400038696, PGSC0003DMG400006101, PGSC0003DMG400009398, PGSC0003DMG400003133, PGSC0003DMG400039558, PGSC0003DMG400040060, PGSC0003DMG400034895, PGSC0003DMG400016474, PGSC0003DMG400016168, PGSC0003DMG402028844, PGSC0003DMG401031436, PGSC0003DMG400014890, PGSC0003DMG402033880, PGSC0003DMG400039952,
PGSC0003DMG400008111, PGSC0003DMG400030703, PGSC0003DMG400031111, PGSC0003DMG400026808, PGSC0003DMG400023777, PGSC0003DMG400035779, PGSC0003DMG400007184, PGSC0003DMG400014798, PGSC0003DMG400022974, PGSC0003DMG400036385, PGSC0003DMG400012868, PGSC0003DMG401023336, PGSC0003DMG400030896, PGSC0003DMG400031737, PGSC0003DMG400017749, PGSC0003DMG400039145, PGSC0003DMG400037037, PGSC0003DMG400038103, PGSC0003DMG400040542, PGSC0003DMG400008143, PGSC0003DMG400004734, PGSC0003DMG400010828, PGSC0003DMG400022015, PGSC0003DMG400043512, PGSC0003DMG400010186,
PGSC0003DMG400006920, PGSC0003DMG400029893, PGSC0003DMG400029154, PGSC0003DMG400042197, PGSC0003DMG400046560, PGSC0003DMG400023708, PGSC0003DMG400041284, PGSC0003DMG400039804, PGSC0003DMG400041717, PGSC0003DMG400012129, PGSC0003DMG400001773, PGSC0003DMG402002635, PGSC0003DMG400019697, PGSC0003DMG400013618, PGSC0003DMG403001724, PGSC0003DMG400023724, PGSC0003DMG400014295, PGSC0003DMG400036701, PGSC0003DMG400027746, PGSC0003DMG400032818, PGSC0003DMG400024641, PGSC0003DMG400014914, PGSC0003DMG400022355, PGSC0003DMG400002055, PGSC0003DMG400030894,
PGSC0003DMG400038777, PGSC0003DMG402009319, PGSC0003DMG400008923, PGSC0003DMG400006324, PGSC0003DMG400005977, PGSC0003DMG401013075, PGSC0003DMG400017766, PGSC0003DMG400028063, PGSC0003DMG400043231, PGSC0003DMG401011001, PGSC0003DMG400042689, MED4, PGSC0003DMG402001116, PGSC0003DMG400021668, PGSC0003DMG400029510, PGSC0003DMG400043662, PGSC0003DMG400005577, PGSC0003DMG400028463, PGSC0003DMG400009153, PGSC0003DMG400022299, PGSC0003DMG400027890, PGSC0003DMG400047299, PGSC0003DMG400012248, PGSC0003DMG400018526, PGSC0003DMG400015408

Regulon: PGSC0003DMG400004953 targets
